Organism: Paracoccus onubensis. Proteins placed by automatic annotation (unreviewed entries).

Other members. Genes: D3P04_22490 (A0A418SLS1)

Pathway: purine nucleoside salvage (purine metabolism) in Paracoccus onubensis.
